Kctd19
Organism: Mus musculus (translated from human by orthology)
Identifier: Q562E2
Protein name: BTB/POZ domain-containing protein KCTD19

Regulation collected from pathway and interaction resources:
Ar (Androgen receptor) regulates transcription of Kctd19 [HTRIdb; PMID 20610535]